Aory_draft (panAsp-GEM): Glycine, serine and threonine metabolism
Organism: Aspergillus oryzae
56 reactions and 48 genes.

1. Alanine-glyoxylate aminotransferase, EC 2.6.1.44
   L-alanine + glyoxylate <-> glycine + pyruvate  (mitochondrion)
   Genes: AO090026000145

2. Glycine dehydrogenase, EC 1.4.4.2
   glycine + lipoamide <-> CO2 + S-aminomethyldihydrolipoylprotein  (mitochondrion)
   Genes: AO090012000277

3. Aminomethyltransferase, EC 2.1.2.10
   glycine + NAD(+) + tetrahydrofolate -> CO2 + 5,10-methylenetetrahydrofolate + NADH + NH3  (mitochondrion)
   Genes: AO090026000265

4. Alanine-glyoxylate aminotransferase, EC 2.6.1.44
   L-alanine + glyoxylate <-> glycine + pyruvate  (cytosol)
   Genes: AO090038000173

5. Alanine-glyoxylate aminotransferase, EC 2.6.1.44
   L-alanine + glyoxylate <-> glycine + pyruvate  (cytosol)
   Genes: AO090038000352

6. Aminomethyltransferase, EC 2.1.2.10
   glycine + NAD(+) + tetrahydrofolate -> CO2 + 5,10-methylenetetrahydrofolate + NADH + NH3  (cytosol)
   Genes: AO090026000265

7. Glycyl-tRNA synthetase, EC 6.1.1.14
   ATP + glycine + transfer RNA -> AMP + glycyl-tRNA(Gly) + diphosphate  (cytosol)
   Genes: AO090023000856

8. Homoserine dehydrogenase, EC 1.1.1.3
   L-aspartate 4-semialdehyde + NADPH -> L-homoserine + NADP(+)  (cytosol)
   Genes: AO090120000455

9. Homoserine kinase, EC 2.7.1.39
   ATP + L-homoserine -> ADP + O-phospho-L-homoserine  (cytosol)
   Genes: AO090001000550

10. Threonine synthase, EC 4.2.3.1
   H2O + O-phospho-L-homoserine -> phosphate + L-threonine  (cytosol)
   Genes: AO090020000624

11. Threonine aldolase, EC 4.1.2.5
   L-threonine -> acetaldehyde + glycine  (cytosol)
   Genes: AO090005000837

12. Threonine aldolase, EC 4.1.2.5
   L-threonine -> acetaldehyde + glycine  (cytosol)
   Genes: AO090103000328

13. Threonine dehydrogenase, EC 1.1.1.103
   NAD(+) + L-threonine -> L-2-amino-3-oxobutanoate + NADH  (cytosol)
   Genes: AO090001000512

14. Spontaneous conversion
   L-2-amino-3-oxobutanoate -> aminoacetone + CO2  (cytosol)

15. Copper amine oxidase, EC 1.4.3.6
   aminoacetone + H2O + oxygen -> hydrogen peroxide + methylglyoxal + NH3  (cytosol)
   Genes: AO090011000472

16. Copper amine oxidase, EC 1.4.3.6
   aminoacetone + H2O + oxygen -> hydrogen peroxide + methylglyoxal + NH3  (cytosol)
   Genes: AO090011000115

17. Copper amine oxidase, EC 1.4.3.6
   aminoacetone + H2O + oxygen -> hydrogen peroxide + methylglyoxal + NH3  (cytosol)
   Genes: AO090011000115

18. Copper amine oxidase, EC 1.4.3.6
   aminoacetone + H2O + oxygen -> hydrogen peroxide + methylglyoxal + NH3  (cytosol)
   Genes: AO090011000502

19. Copper amine oxidase, EC 1.4.3.6
   aminoacetone + H2O + oxygen -> hydrogen peroxide + methylglyoxal + NH3  (cytosol)
   Genes: AO090011000358

20. Copper amine oxidase, EC 1.4.3.6
   aminoacetone + H2O + oxygen -> hydrogen peroxide + methylglyoxal + NH3  (cytosol)
   Genes: AO090005001427

21. Copper amine oxidase, EC 1.4.3.6
   aminoacetone + H2O + oxygen -> hydrogen peroxide + methylglyoxal + NH3  (cytosol)
   Genes: AO090009000712

22. Threonine dehydrogenase, EC 1.1.1.103
   NAD(+) + L-threonine -> L-2-amino-3-oxobutanoate + NADH  (cytosol)
   Genes: AO090120000370

23. Threonine dehydratase, EC 4.3.1.19
   L-threonine -> NH3 + 2-oxobutanoate  (cytosol)
   Genes: AO090003000415

24. Threonyl tRNA synthetase, EC 6.1.1.3
   ATP + L-threonine + transfer RNA -> AMP + L-threonyl-tRNA(Thr) + diphosphate  (cytosol)
   Genes: AO090010000710

25. Homoserine dehydrogenase, EC 1.1.1.3
   L-aspartate 4-semialdehyde + NADPH -> L-homoserine + NADP(+)  (cytosol)
   Genes: AO090120000455

26. Homoserine dehydrogenase, EC 1.1.1.3
   L-aspartate 4-semialdehyde + NADH -> L-homoserine + NAD(+)  (cytosol)
   Genes: AO090120000455

27. Phosphoglycerate dehydrogenase, EC 1.1.1.95
   3-phospho-D-glycerate + NAD(+) -> NADH + 3-phosphonooxypyruvate  (cytosol)
   Genes: AO090011000679

28. Phosphoserine aminotransferase, EC 2.6.1.52
   L-glutamate + 3-phosphonooxypyruvate -> O-phospho-L-serine + 2-oxoglutarate  (cytosol)
   Genes: AO090003000680

29. Phosphoserine phosphatase, EC 3.1.3.3
   O-phospho-L-serine -> phosphate + L-serine  (cytosol)
   Genes: AO090003000904

30. Cystathionine beta-synthase, EC 4.2.1.22
   L-homocysteine + L-serine -> L-cystathionine  (cytosol)
   Genes: AO090012000204

31. Seryl-tRNA synthetase, EC 6.1.1.11
   ATP + L-serine + transfer RNA -> AMP + L-seryl-tRNA(Ser) + diphosphate  (cytosol)
   Genes: AO090010000424

32. Selenocysteine synthase, EC 2.9.1.1
   L-seryl-tRNA(Ser) + selenophosphate -> H2O + L-selenocysteinyl-tRNA(Sec) + phosphate  (cytosol)
   Genes: AO090009000362

33. Seryl-tRNA synthetase, EC 6.1.1.11
   ATP + L-serine + transfer RNA -> AMP + L-seryl-tRNA(Ser) + diphosphate  (cytosol)
   Genes: AO090026000097

34. Phosphoserine phosphatase, EC 3.1.3.3
   O-phospho-L-serine -> phosphate + L-serine  (cytosol)
   Genes: AO090026000523

35. Phosphoserine phosphatase, EC 3.1.3.3
   O-phospho-L-serine -> phosphate + L-serine  (cytosol)
   Genes: AO090003000904

36. Phosphoglycerate dehydrogenase, EC 1.1.1.95
   3-phospho-D-glycerate + NAD(+) -> NADH + 3-phosphonooxypyruvate  (cytosol)
   Genes: AO090026000334

37. Phosphoglycerate dehydrogenase, EC 1.1.1.95
   3-phospho-D-glycerate + NAD(+) -> NADH + 3-phosphonooxypyruvate  (cytosol)
   Genes: AO090011000679

38. Phosphoglycerate dehydrogenase, EC 1.1.1.95
   3-phospho-D-glycerate + NAD(+) -> NADH + 3-phosphonooxypyruvate  (cytosol)
   Genes: AO090023000242

39. Phosphoglycerate dehydrogenase, EC 1.1.1.95
   3-phospho-D-glycerate + NAD(+) -> NADH + 3-phosphonooxypyruvate  (cytosol)
   Genes: AO090009000139

40. Phosphoglycerate dehydrogenase, EC 1.1.1.95
   3-phospho-D-glycerate + NAD(+) -> NADH + 3-phosphonooxypyruvate  (cytosol)
   Genes: AO090005001561

41. Betaine aldehyde dehydrogenase, EC 1.2.1.8
   betaine aldehyde + H2O + NAD(+) -> glycine betaine + NADH  (cytosol)
   Genes: AO090026000018

42. Betaine - homocysteine S-methyltransferase, EC 2.1.1.5
   glycine betaine + L-homocysteine -> N,N-dimethylglycine + L-methionine  (cytosol)

43. Betaine aldehyde dehydrogenase, EC 1.2.1.8
   betaine aldehyde + H2O + NAD(+) -> glycine betaine + NADH  (cytosol)
   Genes: AO090011000868

44. Homoserine dehydrogenase, EC 1.1.1.3
   L-aspartate 4-semialdehyde + NADH -> L-homoserine + NAD(+)  (cytosol)
   Genes: AO090120000455

45. Amine oxidase, EC 1.4.3.4
   aminoacetone + H2O + oxygen -> hydrogen peroxide + methylglyoxal + NH3  (mitochondrion)
   Genes: AO090023000646

46. Amine oxidase, EC 1.4.3.4
   aminoacetone + H2O + oxygen -> hydrogen peroxide + methylglyoxal + NH3  (mitochondrion)
   Genes: AO090038000009

47. Amine oxidase, EC 1.4.3.4
   aminoacetone + H2O + oxygen -> hydrogen peroxide + methylglyoxal + NH3  (mitochondrion)
   Genes: AO090026000404

48. Amine oxidase, EC 1.4.3.4
   aminoacetone + H2O + oxygen -> hydrogen peroxide + methylglyoxal + NH3  (mitochondrion)
   Genes: AO090026000323

49. Amine oxidase, EC 1.4.3.4
   aminoacetone + H2O + oxygen -> hydrogen peroxide + methylglyoxal + NH3  (mitochondrion)
   Genes: AO090026000017

50. Amine oxidase, EC 1.4.3.4
   aminoacetone + H2O + oxygen -> hydrogen peroxide + methylglyoxal + NH3  (mitochondrion)
   Genes: AO090026000117

51. Amine oxidase, EC 1.4.3.4
   aminoacetone + H2O + oxygen -> hydrogen peroxide + methylglyoxal + NH3  (mitochondrion)
   Genes: AO090001000322

52. Choline dehydrogenase, EC 1.1.99.1
   choline [cytosol] + FAD [mitochondrion] -> betaine aldehyde [cytosol] + FADH2 [mitochondrion]
   Genes: AO090011000487

53. N,N-dimethylglycine oxidase, EC 1.5.99.2
   N,N-dimethylglycine + FAD + H2O -> FADH2 + formaldehyde + sarcosine  (mitochondrion)
   Genes: AO090009000391

54. Sarcosine oxidase, EC 1.5.3.1
   H2O + oxygen + sarcosine -> formaldehyde + glycine + hydrogen peroxide  (cytosol)
   Genes: AO090038000174 and AO090120000164

55. Threonine dehydratase, EC 4.3.1.19
   L-threonine -> NH3 + 2-oxobutanoate  (mitochondrion)
   Genes: AO090020000315

56. Threonyl tRNA synthetase, EC 6.1.1.3
   ATP + L-threonine + transfer RNA -> AMP + L-threonyl-tRNA(Thr) + diphosphate  (mitochondrion)
   Genes: AO090102000276

Genes: AO090011000679, AO090026000334, AO090023000242, AO090009000139, AO090005001561, AO090003000680, AO090003000904, AO090026000523, AO090026000145, AO090038000173, AO090038000352, AO090120000455, AO090001000550, AO090020000624, AO090005000837, AO090103000328, AO090012000277, AO090026000265, AO090001000512, AO090120000370, AO090023000646, AO090038000009, AO090026000404, AO090026000323, AO090026000017, AO090026000117, AO090001000322, AO090011000472, AO090011000115, AO090011000502, AO090011000358, AO090005001427, AO090009000712, AO090011000487, AO090026000018, AO090011000868, AO090009000391, AO090038000174, AO090120000164, AO090012000204, AO090003000415, AO090020000315, AO090010000424, AO090026000097, AO090023000856, AO090102000276, AO090010000710, AO090009000362